Dimethylallyl diphosphate biosynthesis in Solimonas fluminis

Class: Isoprenoid biosynthesis. Proteins placed by automatic annotation (unreviewed entries).

Sub-pathway: dimethylallyl diphosphate from (2E)-4-hydroxy-3-methylbutenyl diphosphate
Step 1 of 1: 4-hydroxy-3-methylbut-2-enyl diphosphate reductase (EC 1.17.7.4). Genes: ispH (C3942_19525, A0A2S5TBA9)
  isopentenyl diphosphate + 2 oxidized [2Fe-2S]-[ferredoxin] + H2O = (2E)-4-hydroxy-3-methylbut-2-enyl diphosphate + 2 reduced [2Fe-2S]-[ferredoxin] + 2 H(+) [RHEA:24488]
  dimethylallyl diphosphate + 2 oxidized [2Fe-2S]-[ferredoxin] + H2O = (2E)-4-hydroxy-3-methylbut-2-enyl diphosphate + 2 reduced [2Fe-2S]-[ferredoxin] + 2 H(+) [RHEA:24825]
